# Phytohormone action > auxin > conjugation and degradation

Organism: Brassica oleracea
Source: MapMan bin assignment (PLAZA 5.0)

Phytohormone action > auxin > conjugation and degradation > indole-3-acetic acid-amido synthetase (7):
BolC1t00171H, BolC1t02285H, BolC2t07793H, BolC3t14122H, BolC7t46018H, BolC8t51575H, BolC9t54156H

Phytohormone action > auxin > conjugation and degradation > indole-3-acetic acid carboxyl methyltransferase (MES17) (2):
- BolC1t05349H
- BolC5t34382H

Phytohormone action > auxin > conjugation and degradation > SAM dependent carboxyl methyltransferase (IAMT1) (1):
- BolC9t57455H

Phytohormone action > auxin > conjugation and degradation > indole-3-acetic acid dioxygenase (5):
- BolC8t49281H
- BolC8t52152H
- BolC8t52153H
- BolC5t29942H
- BolC5t29946H

Identifier: 11.2.3
Parent bin: Phytohormone action > auxin
Child terms with annotated genes: Phytohormone action > auxin > conjugation and degradation > indole-3-acetic acid-amido synthetase (7); Phytohormone action > auxin > conjugation and degradation > indole-3-acetic acid carboxyl methyltransferase (MES17) (2); Phytohormone action > auxin > conjugation and degradation > SAM dependent carboxyl methyltransferase (IAMT1) (1); Phytohormone action > auxin > conjugation and degradation > indole-3-acetic acid dioxygenase (5)
